Organism: Brassica rapa
Source: MapMan bin assignment (PLAZA 5.0)

Genes assigned to this bin (5):
BraA02t08164Z, BraA03t09777Z, BraA02t05008Z, BraA07t28014Z, BraA10t44808Z

MapMan bin: RNA biosynthesis > DNA-dependent RNA polymerase (Pol) complexes > Pol I-V shared regulatory components > subunit 4
Identifier: 15.1.6.2
Parent bin: RNA biosynthesis > DNA-dependent RNA polymerase (Pol) complexes > Pol I-V shared regulatory components
